One subsystem of Gut microbiome atlas model msp_0750, a genome-scale metabolic model of unclassified Lachnoclostridium (metagenomic species pangenome msp_0750): 17 reactions.
The model file names no subsystems; reactions are grouped by the subsystem or pathway that their identifiers have in BiGG, VMH, KEGG or MetaCyc, so a group may be only a fragment of its pathway.

1. 5,6,7,8-Tetrahydrofolate:NAD+ oxidoreductase, EC 1.5.1.3
   NADH + H+ + Dihydrofolate → NAD + Tetrahydrofolate  (cytosol)

2. Formate:tetrahydrofolate ligase (ADP-forming), EC 3.5.4.9, 6.3.4.3
   ATP + Formate + Tetrahydrofolate → ADP + Phosphate + 10-Formyltetrahydrofolate  (cytosol)

3. 5,10-Methenyltetrahydrofolate 5-hydrolase(decyclizing), EC 3.5.4.9, 6.3.4.3
   H2O + 5-10-Methenyltetrahydrofolate ⇌ H+ + 10-Formyltetrahydrofolate  (cytosol)

4. 10-Formyltetrahydrofolate:L-methionyl-tRNA N-formyltransferase, EC 2.1.2.9
   10-Formyltetrahydrofolate + L-Methionyl-tRNA → H+ + Tetrahydrofolate + N-Formylmethionyl-tRNA  (cytosol)

5. dihydrofolate reductase, EC 1.5.1.3
   2 NADP + Tetrahydrofolate → 2 NADPH + 2 H+ + Folate  (cytosol)

6. 5,6,7,8-Tetrahydrofolate:NAD+ oxidoreductase, EC 1.5.1.3
   2 NAD + Tetrahydrofolate ⇌ 2 NADH + 2 H+ + Folate  (cytosol)

7. 5,6,7,8-Tetrahydrofolate:NADP+ oxidoreductase, EC 1.5.1.3
   NADPH + H+ + Dihydrofolate → NADP + Tetrahydrofolate  (cytosol)

8. 5,10-methylenetetrahydrofolate:NADP+ oxidoreductase, EC 1.5.1.5
   NADP + 5-10-Methylenetetrahydrofolate ⇌ NADPH + 5-10-Methenyltetrahydrofolate  (cytosol)

9. S-Aminomethyldihydrolipoylprotein:(6S)-tetrahydrofolate, EC 2.1.2.10
   H2O + 5-10-Methenyltetrahydrofolate ⇌ H+ + 5-Formyltetrahydrofolate  (cytosol)

10. 5-Formyltetrahydrofolate cyclo-ligase (ADP-forming), EC 6.3.3.2
   ATP + 5-Formyltetrahydrofolate → ADP + Phosphate + 5-10-Methenyltetrahydrofolate  (cytosol)

11. rxn03005, EC 2.1.2.2
   H2O + 5-10-Methenyltetrahydrofolate + GAR → 2 H+ + Tetrahydrofolate + N-Formyl-GAR  (cytosol)

12. 5-Formyltetrahydrofolate:L-glutamate N-formiminotransferase, EC 2.1.2.5
   L-Glutamate + 5-Formyltetrahydrofolate → H+ + Tetrahydrofolate + N-Formyl-L-glutamate  (cytosol)

13. 5-methyltetrahydrofolate:NADP+ oxidoreductase, EC 1.5.1.20, 1.7.99.5
   NADPH + H+ + 5-10-Methylenetetrahydrofolate → NADP + 5-Methyltetrahydrofolate  (cytosol)

14. Dihydrofolate:NAD+ oxidoreductase, EC 1.5.1.3
   NAD + Dihydrofolate → NADH + H+ + Folate  (cytosol)

15. Dihydrofolate:NADP+ oxidoreductase, EC 1.5.1.3
   NADP + Dihydrofolate → NADPH + H+ + Folate  (cytosol)

16. 5-Formiminotetrahydrofolate ammonia-lyase (cyclizing), EC 4.3.1.4
   2 H+ + 5-Formiminotetrahydrofolate → NH3 + 5-10-Methenyltetrahydrofolate  (cytosol)

17. 5-methyltetrahydrofolate:NAD+ oxidoreductase, EC 1.5.1.20
   NADH + H+ + 5-10-Methylenetetrahydrofolate → NAD + 5-Methyltetrahydrofolate  (cytosol)

Subsystem: One carbon pool by folate